Galactose degradation II

Organism: Malus domestica
Source: Plant Reactome R-MDO-1119452; GO: beta-D-galactose catabolic process via UDP-galactose, Leloir pathway (GO:0033499)

Inferred computationally, by protein orthology, from the curated rice pathway; names of forms and residue numbers follow that pathway's proteins.

Part of: Carbohydrate metabolism

Steps, following the curated links (steps without a link are placed after those that make their inputs), forming a cycle whose starting point here is arbitrary:

1. UTP--glucose-1-phosphate uridylyltransferase
Reaction: PPi + UDP-Glc -> G1P + UTP
Location: cytosol
Enzyme or catalyst: UTP--glucose-1-phosphate uridylyltransferase, UTP:glucose-1-phosphate uridylyltransferase activity (EC 2.7.7.9)
Where:
  UDP-Glc = UDP-alpha-D-glucose(2-)
  G1P = alpha-D-glucose 1-phosphate(2-)
  UTP--glucose-1-phosphate uridylyltransferase = any of Homologues of UTP--glucose-1-phosphate uridylyltransferase (LOC_OS01G15910.1), Homologues of UTP--glucose-1-phosphate uridylyltransferase (LOC_OS09G38030.1)
  Homologues of UTP--glucose-1-phosphate uridylyltransferase (LOC_OS01G15910.1) = any of LOC103432313, MD09G0237000
  Homologues of UTP--glucose-1-phosphate uridylyltransferase (LOC_OS09G38030.1) = any of LOC103432313, LOC103407923, MD09G0237000
Follows, from another pathway: Phosphoglucomutase (in Starch biosynthesis)
Next: step 3, step 2
Leads on, in another pathway, to: Phosphoglucomutase (in Starch biosynthesis); Sucrose-phosphate synthase (in Sucrose biosynthesis); Phosphoglucomutase (plastid stroma) (in Starch biosynthesis)

2. UDP-glucose 4-epimerase
Reaction: UDP-Gal -> UDP-Glc
Location: cytosol
Enzyme or catalyst: UDP-glucose 4-epimerase, UDP-glucose 4-epimerase activity (EC 5.1.3.2)
Where:
  UDP-Gal = UDP-alpha-D-galactose(2-)
  UDP-glucose 4-epimerase = any of MD04G0058200, Homologues of NAD dependent epimerase/dehydratase family protein (LOC_OS09G15420.1)
  Homologues of NAD dependent epimerase/dehydratase family protein (LOC_OS09G15420.1) = any of LOC103404486, LOC103415804
Next: step 3, step 1

3. Sucrose synthase
Reaction: Fru + UDP-Glc -> Suc + UDP
Location: cytosol
Enzyme or catalyst: sucrose synthase, sucrose synthase activity (EC 2.4.1.13)
Where:
  Fru = D-fructose
  Suc = sucrose
  sucrose synthase = any of Homologues of sucrose synthase (LOC_OS07G42490.1), Homologues of sucrose synthase (LOC_OS04G24430.1), Homologues of sucrose synthase (LOC_OS03G22120.1)
  Homologues of sucrose synthase (LOC_OS07G42490.1) = any of LOC103400901, MD02G0084300
  Homologues of sucrose synthase (LOC_OS04G24430.1) = any of LOC103409880, MD17G0244300, MD09G0238700
  Homologues of sucrose synthase (LOC_OS03G22120.1) = any of MD03G0238900, MD11G0252000
Next: step 1

4. Galactokinase
Reaction: ATP + Gal -> Gal1P + ADP
Location: cytosol
Enzyme or catalyst: Homologues of GHMP kinases ATP-binding protein (LOC_OS03G61710.1), galactokinase activity (EC 2.7.1.6)
Where:
  Gal = aldehydo-D-galactose
  Gal1P = alpha-D-galactose 1-phosphate
  Homologues of GHMP kinases ATP-binding protein (LOC_OS03G61710.1) = any of LOC103452662, LOC103403520

Members (15): LOC103400901, LOC103403520, LOC103404486, LOC103407923, LOC103409880, LOC103415804, LOC103432313, LOC103452662, MD02G0084300, MD03G0238900, MD04G0058200, MD09G0237000, MD09G0238700, MD11G0252000, MD17G0244300